# Cysteine and methionine metabolism - Polistes canadensis
KEGG pathway pcf00270
Organism: Polistes canadensis (Eukaryotes > Animals > Insects > Hymenoptera)
Projected from a reference pathway through KEGG orthologs, so not all of it need apply to this organism.
Class: Metabolism > Amino acid metabolism

Cysteine and methionine are sulfur-containing amino acids. Cysteine is synthesized from serine through different pathways in different organism groups. In bacteria and plants, cysteine is converted from serine (via acetylserine) by transfer of hydrogen sulfide. In animals, methionine-derived homocysteine is used as sulfur source and its condensation product with serine (cystathionine) is converted to cysteine. Cysteine is metabolized to pyruvate in multiple routes. Methionine is an essential amino acid, which animals cannot synthesize. In bacteria and plants, methionine is synthesized from aspartate. S-Adenosylmethionine (SAM), synthesized from methionine and ATP, is a methyl group donor in many important transfer reactions including DNA methylation for regulation of gene expression. SAM may also be used to regenerate methionine in the methionine salvage pathway.

Methionine degradation (module M00035, complete in this genome):
(1) L-Methionine => S-Adenosyl-L-methionine. Orthophosphate + Diphosphate + S-Adenosyl-L-methionine <=> ATP + L-Methionine + H2O (R00177, EC 2.5.1.6). Catalysed by S-adenosylmethionine synthetase: Sam-S (106786500).
(2) S-Adenosyl-L-methionine => S-Adenosyl-L-homocysteine. S-Adenosyl-L-methionine + DNA cytosine <=> S-Adenosyl-L-homocysteine + 5-Methylcytosine in DNA (R04858, EC 2.1.1.37). Catalysed by DNA (cytosine-5)-methyltransferase 1: 106787609.
(3) S-Adenosyl-L-homocysteine => L-Homocysteine. S-Adenosyl-L-homocysteine + H2O <=> Adenosine + L-Homocysteine (R00192, EC 3.13.2.1). Catalysed by adenosylhomocysteinase: 106792278, Ahcy (106790272).
(4) L-Serine + L-Homocysteine => L-Cystathionine. L-Serine + L-Homocysteine <=> L-Cystathionine + H2O (R01290, EC 4.2.1.22). Catalysed by cystathionine beta-synthase: Cbs (106788233).

Methionine salvage pathway (module M00034, partly present):
(1) L-Methionine => S-Adenosyl-L-methionine. Reaction R00177 (Sam-S), as in step 1 of module M00035.
(2) S-Adenosyl-L-methionine => S-Adenosylmethioninamine. S-Adenosyl-L-methionine + H+ <=> S-Adenosylmethioninamine + CO2 (R00178, EC 4.1.1.50). Catalysed by S-adenosylmethionine decarboxylase: SamDC (106785838).
(3) S-Adenosylmethioninamine => 5'-Methylthioadenosine. S-Adenosylmethioninamine + Putrescine <=> 5'-Methylthioadenosine + Spermidine (R01920, EC 2.5.1.16). Catalysed by spermidine synthase: SpdS (106785980).
(4) 5'-Methylthioadenosine => 5-Methylthio-D-ribose. Reaction R01401. No gene is listed for this step.
(5) 5-Methylthio-D-ribose => S-Methyl-5-thio-D-ribose 1-phosphate. Reaction R04143. No gene is listed for this step.
* Alternative to steps 4-5: 5'-Methylthioadenosine => S-Methyl-5-thio-D-ribose 1-phosphate. 5'-Methylthioadenosine + Orthophosphate <=> Adenine + S-Methyl-5-thio-D-ribose 1-phosphate (R01402, EC 2.4.2.28). Catalysed by 5'-methylthioadenosine phosphorylase: 106789059.
(6) S-Methyl-5-thio-D-ribose 1-phosphate <=> S-Methyl-5-thio-D-ribulose 1-phosphate (R04420, EC 5.3.1.23). Catalysed by methylthioribose-1-phosphate isomerase: 106786231.
(7) S-Methyl-5-thio-D-ribulose 1-phosphate => 2,3-Diketo-5-methylthiopentyl-1-phosphate. S-Methyl-5-thio-D-ribulose 1-phosphate <=> 2,3-Diketo-5-methylthiopentyl-1-phosphate + H2O (R07392, EC 4.2.1.109). Catalysed by methylthioribulose-1-phosphate dehydratase: 106792161.
(8) 2,3-Diketo-5-methylthiopentyl-1-phosphate => 2-Hydroxy-3-keto-5-methylthiopentenyl-1-phosphate. Reaction R07393. No gene is listed for this step.
(9) 2-Hydroxy-3-keto-5-methylthiopentenyl-1-phosphate => 1,2-Dihydroxy-5-(methylthio)pent-1-en-3-one. Reaction R07394. No gene is listed for this step.
* Alternative to steps 8-9: 2,3-Diketo-5-methylthiopentyl-1-phosphate => 1,2-Dihydroxy-5-(methylthio)pent-1-en-3-one. 2,3-Diketo-5-methylthiopentyl-1-phosphate + H2O <=> 1,2-Dihydroxy-5-(methylthio)pent-1-en-3-one + Orthophosphate (R07395, EC 3.1.3.77). Catalysed by enolase-phosphatase E1: Enoph (106793399).
(10) 1,2-Dihydroxy-5-(methylthio)pent-1-en-3-one => 4-Methylthio-2-oxobutanoic acid. 1,2-Dihydroxy-5-(methylthio)pent-1-en-3-one + Oxygen <=> 4-Methylthio-2-oxobutanoic acid + Formate (R07364, EC 1.13.11.54). Catalysed by 1,2-dihydroxy-3-keto-5-methylthiopentene dioxygenase: Adi1 (106792165).
(11) 4-Methylthio-2-oxobutanoic acid => L-Methionine. 4-Methylthio-2-oxobutanoic acid + L-Glutamate <=> L-Methionine + 2-Oxoglutarate (R07396, EC 2.6.1.5). Catalysed by tyrosine aminotransferase: Tat (106791476).

Further reactions:
* L-Cystathionine => L-Homocysteine. L-Cystathionine + H2O <=> L-Homocysteine + Ammonia + Pyruvate (R01286, EC 4.4.1.13). Catalysed by kynurenine---oxoglutarate transaminase / cysteine-S-conjugate beta-lyase / glutamine---phenylpyruvate transaminase: Kyat (106789106).
* L-Cystathionine <=> L-Cysteine. L-Cystathionine + H2O <=> L-Cysteine + Ammonia + 2-Oxobutanoate (R01001, EC 4.4.1.1). Catalysed by cystathionine gamma-lyase: Cth (106788843).
* S-Adenosyl-L-methionine => S-Adenosyl-L-homocysteine. S-Adenosyl-L-methionine + Glycine <=> S-Adenosyl-L-homocysteine + Sarcosine (R00367, EC 2.1.1.20). Catalysed by glycine N-methyltransferase: Gnmt (106788778).
* S-Adenosylmethioninamine => 5'-Methylthioadenosine. S-Adenosylmethioninamine + Spermidine <=> 5'-Methylthioadenosine + Spermine (R02869, EC 2.5.1.22). Catalysed by spermine synthase: Sms (106790811).
* 1,2-Dihydroxy-5-(methylthio)pent-1-en-3-one => 3-(Methylthio)propanoate. 1,2-Dihydroxy-5-(methylthio)pent-1-en-3-one + Oxygen <=> 3-(Methylthio)propanoate + Formate + CO (R07363, EC 1.13.11.53). Catalysed by 1,2-dihydroxy-3-keto-5-methylthiopentene dioxygenase: Adi1.
* L-Homocysteine => L-Methionine. S-Methyl-L-methionine + L-Homocysteine <=> 2 L-Methionine (R11063, EC 2.1.1.10). Catalysed by homocysteine S-methyltransferase: 106789448.
* 2-Oxobutanoate <=> (S)-2-Aminobutanoate. (S)-2-Aminobutanoate + 2-Oxoglutarate <=> 2-Oxobutanoate + L-Glutamate (R10991, EC 2.6.1.42). Catalysed by branched-chain amino acid aminotransferase: Bcat (106786232).
* (S)-2-Aminobutanoate => gamma-L-Glutamyl-L-2-aminobutyrate. ATP + L-Glutamate + (S)-2-Aminobutanoate <=> ADP + Orthophosphate + gamma-L-Glutamyl-L-2-aminobutyrate (R10993, EC 6.3.2.2). Catalysed by glutamate---cysteine ligase catalytic subunit: Gclc (106786391); glutamate---cysteine ligase regulatory subunit: Gclm (106791099).
* gamma-L-Glutamyl-L-2-aminobutyrate => Ophthalmate. ATP + gamma-L-Glutamyl-L-2-aminobutyrate + Glycine <=> ADP + Orthophosphate + Ophthalmate (R10994, EC 6.3.2.3). Catalysed by glutathione synthase: 106791321, 106784469.
* 2-Oxobutanoate <=> (S)-2-Aminobutanoate. L-Alanine + 2-Oxobutanoate <=> Pyruvate + (S)-2-Aminobutanoate (R10992, EC 2.6.1.44). Catalysed by alanine-glyoxylate transaminase / (R)-3-amino-2-methylpropionate-pyruvate transaminase: 106791427.
* L-Cysteine <=> Pyruvate. L-Cysteine + H2O <=> Hydrogen sulfide + Pyruvate + Ammonia (R00782, EC 4.4.1.1, 4.4.1.13). Catalysed by kynurenine---oxoglutarate transaminase / cysteine-S-conjugate beta-lyase / glutamine---phenylpyruvate transaminase: Kyat; cystathionine gamma-lyase: Cth.
* L-Cysteine => 3-Sulfino-L-alanine. L-Cysteine + Oxygen <=> 3-Sulfino-L-alanine (R00893, EC 1.13.11.20). Catalysed by cysteine dioxygenase: 106788698.
* 3-Sulfino-L-alanine => 3-Sulfinylpyruvate. 3-Sulfino-L-alanine + 2-Oxoglutarate <=> 3-Sulfinylpyruvate + L-Glutamate (R02619, EC 2.6.1.1). Catalysed by aspartate aminotransferase, cytoplasmic: Got1 (106788930); aspartate aminotransferase, mitochondrial: Got2 (106784732).
* Mercaptopyruvate => 3-Mercaptolactate. 3-Mercaptolactate + NAD+ <=> Mercaptopyruvate + NADH + H+ (R03104, EC 1.1.1.27). Catalysed by L-lactate dehydrogenase: 106790628, 106790629, 106787051, 106787056.
* L-Cysteine <=> Mercaptopyruvate. L-Cysteine + 2-Oxoglutarate <=> Mercaptopyruvate + Glutamate (R00896, EC 2.6.1.1). Catalysed by aspartate aminotransferase, cytoplasmic: Got1; aspartate aminotransferase, mitochondrial: Got2.
* L-Cysteate <=> 3-Sulfopyruvate. L-Cysteate + 2-Oxoglutarate <=> 3-Sulfopyruvate + L-Glutamate (R02433, EC 2.6.1.1). Catalysed by aspartate aminotransferase, cytoplasmic: Got1; aspartate aminotransferase, mitochondrial: Got2.
* L-Cystine => Thiocysteine. L-Cystine + H2O <=> Pyruvate + Ammonia + Thiocysteine (R02408, EC 4.4.1.1, 4.4.1.13). Catalysed by kynurenine---oxoglutarate transaminase / cysteine-S-conjugate beta-lyase / glutamine---phenylpyruvate transaminase: Kyat; cystathionine gamma-lyase: Cth.
* O-Phospho-L-serine <=> 3-Phosphonooxypyruvate. O-Phospho-L-serine + 2-Oxoglutarate <=> 3-Phosphonooxypyruvate + L-Glutamate (R04173, EC 2.6.1.52). Catalysed by phosphoserine aminotransferase: 106783703.
* 3-Phosphonooxypyruvate <=> 3-Phospho-D-glycerate. 3-Phospho-D-glycerate + NAD+ <=> 3-Phosphonooxypyruvate + NADH + H+ (R01513, EC 1.1.1.95). Catalysed by D-3-phosphoglycerate dehydrogenase / 2-oxoglutarate reductase: 106788457.
* (2R)-3-Sulfolactate <=> 3-Sulfopyruvate. (2R)-3-Sulfolactate + NAD+ <=> 3-Sulfopyruvate + NADH + H+ (R07136, EC 1.1.1.37). Catalysed by malate dehydrogenase: Mdh1 (106788153); malate dehydrogenase: 106783717, Mdh2 (106787964), 106793632, 106785501.

Compounds on the reference map, across all species:
S-Adenosyl-L-methionine; S-Adenosyl-L-homocysteine; Pyruvate; L-Alanine; L-Aspartate; Glutathione; Sulfate; L-Serine; L-Methionine; Sulfite; L-Cysteine; 2-Oxobutanoate; L-Homocysteine; 5'-Methylthioadenosine; 3-Phospho-D-glycerate; L-Homoserine; Hydrogen sulfide; Methanethiol; L-Aspartate 4-semialdehyde; L-Cystine; L-Cysteate; 3-Sulfino-L-alanine; D-Cysteine; Mercaptopyruvate; O-Acetyl-L-serine; O-Phospho-L-serine; O-Acetyl-L-homoserine; O-Succinyl-L-homoserine; S-Adenosylmethioninamine; 4-Methylthio-2-oxobutanoic acid; 1-Aminocyclopropane-1-carboxylate; L-Homocystine; Thiocysteine; Dehydroalanine; L-Cystathionine; (S)-2-Aminobutanoate; L-Methionine S-oxide; 4-Phospho-L-aspartate; 5-Methylthio-D-ribose; N-Formylmethionine; 3-Phosphonooxypyruvate; S-Inosyl-L-homocysteine; S-Ribosyl-L-homocysteine; S-Methyl-5-thio-D-ribose 1-phosphate; S-Methyl-5-thio-D-ribulose 1-phosphate; Nicotianamine; Aminoacyl-L-methionine; S-Glutathionyl-L-cysteine; 3-Sulfinylpyruvate; 3-Sulfopyruvate; 3-Mercaptolactate; S-Sulfo-L-cysteine; Ethylene; 3-(Methylthio)propanoate; Sulfur dioxide; 1-Deoxy-D-xylulose 5-phosphate; HSO3-; (S)-3-Sulfolactate; (2R)-3-Sulfolactate; 1,2-Dihydroxy-5-(methylthio)pent-1-en-3-one; 2,3-Diketo-5-methylthiopentyl-1-phosphate; 2-Hydroxy-3-keto-5-methylthiopentenyl-1-phosphate; N-Acyl-L-homoserine lactone; 5'-S-Methyl-5'-thioinosine; gamma-L-Glutamyl-L-2-aminobutyrate; Ophthalmate; S-Methyl-1-thio-D-xylulose 5-phosphate

Modules complete in this genome:
* Methionine degradation (M00035)
* Cysteine biosynthesis, homocysteine + serine => cysteine (M00338)

Related pathways:
* Glycolysis / Gluconeogenesis; Alanine, aspartate and glutamate metabolism; Glycine, serine and threonine metabolism; Valine, leucine and isoleucine biosynthesis; Taurine and hypotaurine metabolism; Glutathione metabolism; Pyruvate metabolism; Propanoate metabolism; Pantothenate and CoA biosynthesis; Terpenoid backbone biosynthesis; Sulfur metabolism
